Organism: Marinomonas polaris DSM 16579. Proteins placed by automatic annotation (unreviewed entries).

Sub-pathway: L-glutamate from L-proline
Step 2 of 2: L-glutamate gamma-semialdehyde dehydrogenase (EC 1.2.1.88); proline dehydrogenase (EC 1.5.5.2). Genes: SAMN02745753_01778 (A0A1M5AZX0)
  L-glutamate 5-semialdehyde + NAD(+) + H2O = L-glutamate + NADH + 2 H(+) [RHEA:30235]
  L-proline + a quinone = (S)-1-pyrroline-5-carboxylate + a quinol + H(+) [RHEA:23784]

Pathway: L-proline degradation into L-glutamate (amino-acid degradation) in Marinomonas polaris DSM 16579.
